Alanine and Aspartate Metabolism in Acidovorax valerianellae DSM 16619
Subsystem of EMBL GEMs Acidovorax valerianellae DSM 16619, a genome-scale metabolic model of Acidovorax valerianellae DSM 16619. It holds 11 reactions and 17 genes.
The model file names no subsystems; reactions are grouped by the subsystem or pathway that their identifiers have in BiGG, VMH, KEGG or MetaCyc, so a group may be only a fragment of its pathway.

reaction | equation | compartment | EC | gene rule | PMID
ALAR: Alanine racemase | L-Alanine <-> D-Alanine | cytosol | 5.1.1.1 | WP_092744579.1 | -
DAAD: D-Amino acid dehydrogenase | D-Alanine + Flavin adenine dinucleotide oxidized + H2O -> Flavin adenine dinucleotide reduced + Ammonium + Pyruvate | cytosol | 1.4.99.1 | WP_092744665.1 or WP_092745568.1 | -
ALATA_L: L-alanine transaminase | 2-Oxoglutarate + L-Alanine <-> L-Glutamate + Pyruvate | cytosol | 2.6.1.2 | WP_092739961.1 or WP_092744069.1 | -
ASPTA: Aspartate transaminase | 2-Oxoglutarate + L-Aspartate <-> L-Glutamate + Oxaloacetate | cytosol | 2.6.1.1 | WP_092739961.1 or WP_092740130.1 or WP_092743939.1 or WP_092744069.1 or WP_092744434.1 or WP_092744974.1 or WP_092745628.1 | -
ASPTA6: E L-alanine-alpha-keto acid aminotransferase | L-Alanine + Oxaloacetate <-> L-Aspartate + Pyruvate | cytosol | 2.6.1.12 | WP_092744854.1 | -
ASNS1: Asparagine synthase (glutamine-hydrolysing) | L-Aspartate + ATP + L-Glutamine + H2O -> AMP + L-Asparagine + L-Glutamate + H+ + Diphosphate | cytosol | 6.3.5.4 | WP_092743357.1 or WP_092743362.1 | -
ASNN: L-asparaginase | L-Asparagine + H2O -> L-Aspartate + Ammonium | cytosol | 3.5.1.38 | WP_092739340.1 or WP_092744741.1 | -
ASNS2: Asparagine synthetase | L-Aspartate + ATP + Ammonium -> AMP + L-Asparagine + H+ + Diphosphate | cytosol | 6.3.1.1 | WP_092739340.1 | -
ASPO1: L-aspartate oxidase | L-Aspartate + H2O + O2 -> Hydrogen peroxide + Ammonium + Oxaloacetate | cytosol | 1.4.3.2 | WP_092741991.1 | -
ASADi: Aspartate semialdehyde dehydrogenase  irreversible | 4-Phospho-L-aspartate + H+ + Nicotinamide adenine dinucleotide phosphate - reduced -> L-Aspartate 4-semialdehyde + Nicotinamide adenine dinucleotide phosphate + Phosphate | cytosol | 1.2.1.11 | WP_092744086.1 | -
ASNNpp: L-asparaginase | L-Asparagine + H2O -> L-Aspartate + Ammonium | periplasm | 3.5.1.38 | WP_092739340.1 | -